A KEGG organism pathway
Organism: Leptotrichia wadei (Prokaryotes > Bacteria > Fusobacteriota > Leptotrichia)
The steps and any description are KEGG's general ones. This genome's genes are matched to them by orthology.
Only part of this genome's gene assignments is listed here.

Reaction sequence 1
Step 1: Pyruvate + Thiamin diphosphate => 2-(alpha-Hydroxyethyl)thiamine diphosphate. Pyruvate + Thiamin diphosphate <=> 2-(alpha-Hydroxyethyl)thiamine diphosphate + CO2 (R00014, EC 1.2.4.1). Catalysed by pyruvate dehydrogenase E1 component subunit alpha: JCM16777_0427; pyruvate dehydrogenase E1 component subunit beta: JCM16777_0428.
Step 2: 2-(alpha-Hydroxyethyl)thiamine diphosphate + Enzyme N6-(lipoyl)lysine <=> [Dihydrolipoyllysine-residue acetyltransferase] S-acetyldihydrolipoyllysine + Thiamin diphosphate (R03270, EC 1.2.4.1). Catalysed by pyruvate dehydrogenase E1 component subunit alpha: JCM16777_0427; pyruvate dehydrogenase E1 component subunit beta: JCM16777_0428.
Step 3: [Dihydrolipoyllysine-residue acetyltransferase] S-acetyldihydrolipoyllysine <=> Acetyl-CoA + Enzyme N6-(dihydrolipoyl)lysine. Acetyl-CoA + Enzyme N6-(dihydrolipoyl)lysine <=> CoA + [Dihydrolipoyllysine-residue acetyltransferase] S-acetyldihydrolipoyllysine (R02569, EC 2.3.1.12). Catalysed by pyruvate dehydrogenase E2 component (dihydrolipoyllysine-residue acetyltransferase): JCM16777_0429.
Alternative to steps 1-3: Pyruvate => Acetyl-CoA. Pyruvate + CoA + NAD+ <=> Acetyl-CoA + CO2 + NADH + H+ (R00209, EC 1.2.1.104). Catalysed by pyruvate dehydrogenase E1 component subunit alpha: JCM16777_0427; pyruvate dehydrogenase E1 component subunit beta: JCM16777_0428; dihydrolipoyl dehydrogenase: lpdA (JCM16777_0430); pyruvate dehydrogenase E2 component (dihydrolipoyllysine-residue acetyltransferase): JCM16777_0429. Alternatively: 2 Reduced ferredoxin + Acetyl-CoA + CO2 + 2 H+ <=> 2 Oxidized ferredoxin + Pyruvate + CoA (R01196, EC 1.2.7.1). Catalysed by pyruvate-ferredoxin/flavodoxin oxidoreductase: JCM16777_1743. Alternatively: Pyruvate + CoA + Oxidized flavodoxin <=> Acetyl-CoA + CO2 + Reduced flavodoxin (R10866, EC 1.2.8.1). Catalysed by pyruvate-ferredoxin/flavodoxin oxidoreductase: JCM16777_1743.
Step 4: Enzyme N6-(dihydrolipoyl)lysine <=> Enzyme N6-(lipoyl)lysine. Enzyme N6-(dihydrolipoyl)lysine + NAD+ <=> Enzyme N6-(lipoyl)lysine + NADH + H+ (R07618, EC 1.8.1.4). Catalysed by dihydrolipoyl dehydrogenase: lpdA.

Reaction sequence 2
Step 1: Acetyl-CoA <=> Acetyl phosphate. Acetyl-CoA + Orthophosphate <=> CoA + Acetyl phosphate (R00230, EC 2.3.1.8). Catalysed by phosphate acetyltransferase: JCM16777_0181.
Step 2: Acetyl phosphate <=> Acetate. ATP + Acetate <=> ADP + Acetyl phosphate (R00315, EC 2.7.2.1). Catalysed by acetate kinase: JCM16777_0182.

Further reactions
Phosphoenolpyruvate => Oxaloacetate. Orthophosphate + Oxaloacetate <=> H2O + Phosphoenolpyruvate + CO2 (R00345, EC 4.1.1.31). Catalysed by phosphoenolpyruvate carboxylase: ppc (JCM16777_1768).
Phosphoenolpyruvate => Pyruvate. ATP + Pyruvate <=> ADP + Phosphoenolpyruvate (R00200, EC 2.7.1.40). Catalysed by pyruvate kinase: JCM16777_0767.
Acetyl-CoA + Formate <=> Pyruvate. Acetyl-CoA + Formate <=> CoA + Pyruvate (R00212, EC 2.3.1.54). Catalysed by formate C-acetyltransferase: pflB (JCM16777_1841).
Acetyl-CoA => Malonyl-CoA. ATP + Acetyl-CoA + HCO3- <=> ADP + Orthophosphate + Malonyl-CoA (R00742, EC 6.4.1.2). Catalysed by acetyl-CoA carboxylase, biotin carboxylase subunit: JCM16777_1531; acetyl-CoA carboxylase carboxyl transferase subunit alpha: accA (JCM16777_1664); acetyl-CoA carboxylase carboxyl transferase subunit beta: accD (JCM16777_1665); acetyl-CoA carboxylase biotin carboxyl carrier protein: JCM16777_0205, JCM16777_1530.
Acetyl-CoA => alpha-Isopropylmalate. alpha-Isopropylmalate + CoA <=> Acetyl-CoA + 3-Methyl-2-oxobutanoic acid + H2O (R01213, EC 2.3.3.13). Catalysed by 2-isopropylmalate synthase: JCM16777_0497.
(R)-Lactate <=> Pyruvate. (R)-Lactate + NAD+ <=> Pyruvate + NADH + H+ (R00704, EC 1.1.1.28). Catalysed by D-lactate dehydrogenase: JCM16777_0989.
Oxaloacetate <=> Phosphoenolpyruvate. ATP + Oxaloacetate <=> ADP + Phosphoenolpyruvate + CO2 (R00341, EC 4.1.1.49). Catalysed by phosphoenolpyruvate carboxykinase (ATP): JCM16777_0146.
Phosphoenolpyruvate => Pyruvate. Nucleoside triphosphate + Pyruvate <=> NDP + Phosphoenolpyruvate (R02320, EC 2.7.1.40). Catalysed by pyruvate kinase: JCM16777_0767.
Oxaloacetate => Pyruvate. Oxaloacetate + 2 Sodium cation <=> Pyruvate + CO2 + 2 Sodium cation (R12212, EC 7.2.4.2). Catalysed by oxaloacetate decarboxylase (Na+ extruding) subunit alpha: JCM16777_0147; carboxybiotin decarboxylase: JCM16777_0151.
(S)-Malate => (S)-Lactate. (S)-Malate <=> (S)-Lactate + CO2 (R11074, EC 4.1.1.101). Catalysed by malolactic enzyme: mleS (JCM16777_1208).
Acetaldehyde <=> Acetyl-CoA. Acetaldehyde + CoA + NAD+ <=> Acetyl-CoA + NADH + H+ (R00228, EC 1.2.1.10). Catalysed by acetaldehyde dehydrogenase / alcohol dehydrogenase: JCM16777_1767.
Ethanol <=> Acetaldehyde. Ethanol + NAD+ <=> Acetaldehyde + NADH + H+ (R00754, EC 1.1.1.1). Catalysed by acetaldehyde dehydrogenase / alcohol dehydrogenase: JCM16777_1767; alcohol dehydrogenase, propanol-preferring: JCM16777_0583.
(R)-S-Lactoylglutathione => (R)-Lactate. (R)-S-Lactoylglutathione + H2O <=> Glutathione + (R)-Lactate (R01736, EC 3.1.2.6). Catalysed by hydroxyacylglutathione hydrolase: JCM16777_0675.
(R)-S-Lactoylglutathione <=> Methylglyoxal. (R)-S-Lactoylglutathione <=> Glutathione + Methylglyoxal (R02530, EC 4.4.1.5). Catalysed by lactoylglutathione lyase: lguL (JCM16777_1642), JCM16777_2122.

Name of this pathway: Pyruvate metabolism - Leptotrichia wadei
KEGG pathway lwd00620
Class: Metabolism > Carbohydrate metabolism

Modules complete in this genome
Phosphate acetyltransferase-acetate kinase pathway, acetyl-CoA => acetate (M00579)
Pyruvate oxidation, pyruvate => acetyl-CoA (M00307)
